Glycolate biosynthesis in Amantichitinum ursilacus

Class: Organic acid metabolism. Proteins placed by automatic annotation (unreviewed entries).

Sub-pathway: glycolate from 2-phosphoglycolate
Step 1 of 1: phosphoglycolate phosphatase (EC 3.1.3.18). Genes: gph_1 (WG78_00385, A0A0N0GQP5)
  2-phosphoglycolate + H2O = glycolate + phosphate [RHEA:14369]
